Urea cycle in Phanerochaete carnosa HHB-10118-sp

Class: Nitrogen metabolism. Proteins placed by automatic annotation (unreviewed entries).

Sub-pathway: L-ornithine and urea from L-arginine
Step 1 of 1: arginase (EC 3.5.3.1). Genes: PHACADRAFT_255843 (K5VUY6)
  L-arginine + H2O = urea + L-ornithine [RHEA:20569]
